Solute transport > channels > ligand-gated cation channel (GLR)
Glycine max, MapMan bin assignment (MapMan store resource 533)

Identifier: 24.3.9
Parent bin: Solute transport > channels

Genes assigned to this bin (39):
- glyma.13g165100
- LOC100790502 (glutamate receptor 3.6)
- glyma.02g311500
- LOC100812261 (glutamate receptor 3.6)
- LOC100818078 (glutamate receptor 2.7)
- LOC100780320 (glutamate receptor 2.7)
- glyma.17g067300
- LOC100792741 (glutamate receptor 3.4)
- LOC102661260 (glutamate receptor 3.3)
- LOC100793320 (glutamate receptor 3.6)
- LOC100818623 (glutamate receptor 2.9)
- LOC100783715 (glutamate receptor 3.4)
- LOC100776933 (glutamate receptor 2.7)
- glyma.14g000100
- LOC100799966 (glutamate receptor 2.8)
- LOC100807817 (glutamate receptor 2.8-like)
- LOC100777873 (glutamate receptor 2.5)
- glyma.09g197200
- glyma.16g061700
- LOC112997619 (glutamate receptor 2.7)
- LOC100788917 (glutamate receptor 3.6)
- LOC100799912 (glutamate receptor 3.4)
- LOC100778941 (glutamate receptor 2.5)
- LOC100784247 (glutamate receptor 3.7)
- glyma.12g000100
- LOC100818619 (glutamate receptor 2.7)
- LOC100785258 (glutamate receptor 3.6)
- LOC100799573 (glutamate receptor 2.8)
- LOC100776939 (glutamate receptor 2.8)
- glyma.06g233900
- LOC100796389 (glutamate receptor 3.7)
- glyma.06g233700
- glyma.17g241900
- LOC100811144 (glutamate receptor 2.8)
- LOC100793969 (glutamate receptor 3.2)
- glyma.07g226500
- LOC100781045 (glutamate receptor 2.7)
- LOC100777478 (glutamate receptor 3.3)
- LOC100802782 (glutamate receptor 3.4)
